Chlorophyll a biosynthesis II

Organism: Ananas comosus
Source: Plant Reactome R-ACO-1119605; GO: chlorophyll biosynthetic process (GO:0015995)

Inferred computationally, by protein orthology, from the curated rice pathway; names of forms and residue numbers follow that pathway's proteins.

Parent pathway: Cofactor biosyntheses

Steps in order:

Step 1: geranylgeranyl-chlorophyll a+NADPH->dihydrogeranylgeranyl-chlorophyll a+NADP+
Inputs: geranylgeranyl-chlorophyll a + NADPH
Outputs: dihydrogeranylgeranyl-chlorophyll a + NADP+
Takes place in: plastid stroma
Catalysed by: Aco002886.1.path1
Next: step 2

Step 2: dihydrogeranylgeranyl-chlorophyll a+NADPH->tetrahydrogeranylgeranyl-chlorophyll a+NADP+
Inputs: dihydrogeranylgeranyl-chlorophyll a + NADPH
Outputs: tetrahydrogeranylgeranyl-chlorophyll a + NADP+
Takes place in: plastid stroma
Catalysed by: Aco002886.1.path1
Next: step 3

Step 3: tetrahydrogeranylgeranyl-chlorophyll a+NADPH->chlorophyll a+NADP+
Inputs: tetrahydrogeranylgeranyl-chlorophyll a + NADPH
Outputs: chlorophyll a + NADP+
Takes place in: plastid stroma
Catalysed by: Aco002886.1.path1

Members (1): Aco002886.1.path1